One subsystem of EMBL GEMs Formivibrio citricus DSM 6150, a genome-scale metabolic model of Formivibrio citricus DSM 6150: 11 reactions and 5 genes.
The model file names no subsystems; reactions are grouped by the subsystem or pathway that their identifiers have in BiGG, VMH, KEGG or MetaCyc, so a group may be only a fragment of its pathway.

- CoA + H2O -> 2 H+ + Pantetheine 4'-phosphate + Adenosine 3',5'-bisphosphate in the cytosol. Acyl Carrier Protein Synthase (EC 3.6.1.-), encoded by WP_091191845.1.
- Chorismate + H+ + IMP + Phosphoenolpyruvate -> CO2 + 2 Phosphate + Pyruvate + Futalosine in the cytosol. Futalosine synthase, no gene assigned.
- H2O + Futalosine -> Hypoxanthine + De-hypoxanthine futalosine in the cytosol. Futalosine hydrolase (EC 3.2.2.26), no gene assigned.
- 2 S-Adenosyl-L-methionine + 2 Flavodoxin reduced + De-hypoxanthine futalosine -> 2 5'-Deoxyadenosine + 2 Flavodoxin semi oxidized + 2 L-Methionine + Cyclic de-hypoxanthine futalosine in the cytosol. Dehypoxanthinylfutalosine cyclase, no gene assigned.
- Cyclic de-hypoxanthine futalosine -> 1,4-Dihydroxy-2-naphthoate + D-Glyceraldehyde in the cytosol. 1,4-dihydroxy-6-naphthoate synthase, no gene assigned.
- 4-Amino-5-hydroxymethyl-2-methylpyrimidine + CTP -> 4-Amino-2-methyl-5-phosphomethylpyrimidine + CDP + H+ in the cytosol. Hydroxymethylpyrimidine kinase (CTP), encoded by WP_091194198.1.
- 4-Amino-5-hydroxymethyl-2-methylpyrimidine + UTP -> 4-Amino-2-methyl-5-phosphomethylpyrimidine + H+ + UDP in the cytosol. Hydroxymethylpyrimidine kinase (UTP), encoded by WP_091194198.1.
- 4-Amino-5-hydroxymethyl-2-methylpyrimidine + GTP -> 4-Amino-2-methyl-5-phosphomethylpyrimidine + GDP + H+ in the cytosol. Hydroxymethylpyrimidine kinase (GTP), encoded by WP_091194198.1.
- 2-C-methyl-D-erythritol 2,4-cyclodiphosphate + H+ + Ferredoxin (reduced form 4:2) -> 1-hydroxy-2-methyl-2-(E)-butenyl 4-diphosphate + H2O + Ferredoxin (oxidized form 4:2) in the cytosol. 2C-methyl-D-erythritol 2,4 cyclodiphosphate dehydratase, encoded by WP_091192020.1.
- D-4'-Phosphopantothenate + CTP + L-Cysteine -> N-((R)-4-Phosphopantothenoyl)-L-cysteine + CDP + H+ + Phosphate in the cytosol. Phosphopantothenate-cysteine ligase (EC 6.3.2.5), encoded by WP_091195739.1.
- 3 Menaquinone 8 + Protoporphyrinogen IX -> 3 Menaquinol 8 + Protoporphyrin in the cytosol. Protoporphyrinogen oxidase (anaerobic, menaquinone), encoded by WP_091191155.1.

Genes: WP_091191845.1, WP_091194198.1, WP_091192020.1, WP_091195739.1, WP_091191155.1

Subsystem: Vitamins and Cofactor Biosynthesis